Chlorophyll a biosynthesis I

Organism: Capsella rubella
Source: Plant Reactome R-CRU-1119412

Inferred computationally, by protein orthology, from the curated rice pathway; names of forms and residue numbers follow that pathway's proteins.

Parent pathway: Cofactor biosyntheses

Steps:

Step 1. chlorophyllide a+phytyl-PP->chlorophyll a+diphosphate
Inputs: chlorophyllide a + phytyl-PP
Outputs: chlorophyll a + PPi
Takes place in: plastid stroma
Catalyst: Carubv10018735m, chlorophyll synthetase activity (EC 2.5.1.62)
Where:
  phytyl-PP = (E)-3,7,11,15-tetramethylhexadec-2-en-1-yl diphosphate

Participating genes (1): Carubv10018735m